Organism: Marinobacterium mangrovicola. Proteins placed by automatic annotation (unreviewed entries).

Other members. Genes: CLV83_3864 (A0A4R1GA72), CLV83_4141 (A0A4R1GFS9)

Pathway: osmoregulated periplasmic glucan (OPG) biosynthesis (glycan metabolism) in Marinobacterium mangrovicola.
